Angpt2
Organism: Mus musculus (translated from human by orthology)
Identifier: O35608
Protein name: Angiopoietin-2

Regulation collected from pathway and interaction resources:
Tek acts on Angpt2 [CellCall, CellPhoneDB, DIP, HINT, HPRD, IntAct, Lit-BM-17, PhosphoPoint, Wang; PMID 15893672, 16732286, 12427764, 20708158, 25237190, 9204896, 9723709]
Angpt1 (Angiopoietin-1) inhibits Angpt2 [HPRD, Wang; PMID 9204896]
Foxo1 (Forkhead box protein O1) activates Angpt2 [SPIKE, Wang; PMID 16100571]
Signalling regulators without a cited paper, each activates Angpt2: Agtr1a, Agtr1b, Ets1, F2r, Fgf2, Ptgs2 [Wang]
Signalling regulators without a cited paper, each inhibits Angpt2: Angpt4, F2 [Wang]
Foxo1 (Forkhead box protein O1) induces transcription of Angpt2 [ExTRI, GEREDB, NTNU.Curated, TFactS, TFe, TRRUST, DoRothEA confidence A; PMID 15132996, 16100571, 17030814, 17258205, 17960565, 18006475, 20213583]
Ets1 (Protein C-ets-1) induces transcription of Angpt2 [ARACNe-GTEx, DoRothEA-A, ExTRI, HTRI, HTRIdb, NTNU.Curated, RegNetwork, TRED, TRRUST, DoRothEA confidence A; PMID 15003510, 17287278, 18720385]
Hif1a (Hypoxia-inducible factor 1-alpha) induces transcription of Angpt2 [ARACNe-GTEx, ExTRI, GEREDB, KEGG, KEGG-MEDICUS, TFe, DoRothEA confidence A; PMID 12958144, 16338068, 19491109]
Foxc2 (Forkhead box protein C2) induces transcription of Angpt2 [GEREDB, TRRUST, DoRothEA confidence D; PMID 18621714, 20213583]
E2f1 (Transcription factor E2F1) induces transcription of Angpt2 [ExTRI, NTNU.Curated, TFactS, DoRothEA confidence D; PMID 20516113]
Ets2 (Protein C-ets-2) induces transcription of Angpt2 [RegNetwork, TRED, TRRUST, DoRothEA confidence A; PMID 15003510]
Foxo3 (Forkhead box protein O3) induces transcription of Angpt2 [ExTRI, TFactS; PMID 16100571]
Gata2 (Endothelial transcription factor GATA-2) induces transcription of Angpt2 [ENCODE-proximal, ExTRI, NTNU.Curated, PAZAR, TRRUST, DoRothEA confidence A; PMID 22792348]
Lmo2 (Rhombotin-2) induces transcription of Angpt2 [ExTRI, SIGNOR, TRRUST; PMID 22792348]
Lyl1 (Protein lyl-1) induces transcription of Angpt2 [ExTRI, SIGNOR, TRRUST, DoRothEA confidence D; PMID 22792348]
Mecom induces transcription of Angpt2 [SIGNOR; PMID 15889140]
Tal1 (T-cell acute lymphocytic leukemia protein 1 homolog) induces transcription of Angpt2 [ARACNe-GTEx, ExTRI, SIGNOR, TRRUST, DoRothEA confidence D; PMID 22792348]
Vhl (von Hippel-Lindau disease tumor suppressor) represses transcription of Angpt2 [TRRUST; PMID 12434420]
Transcription factors without a cited paper, each induces transcription of Angpt2: Fos, Jun [KEGG-MEDICUS]